Pathway: Ribosome - Planctomyces sp. SH-PL62
KEGG pathway plh03010
Organism: Planctomyces sp. SH-PL62 (Prokaryotes > Bacteria > Planctomycetota > Planctomyces)
The steps and any description are KEGG's general ones. This genome's genes are matched to them by orthology.
Class: Genetic Information Processing > Translation

## Genes
* VT85_04450: 16S ribosomal RNA [K01977]
* VT85_10710: 16S ribosomal RNA [K01977]
* VT85_12880: 16S ribosomal RNA [K01977]
* VT85_19630: 16S ribosomal RNA [K01977]
* VT85_04455: 23S ribosomal RNA [K01980]
* VT85_10715: 23S ribosomal RNA [K01980]
* VT85_12885: 23S ribosomal RNA [K01980]
* VT85_19625: 23S ribosomal RNA [K01980]
* VT85_04460: 5S ribosomal RNA [K01985]
* VT85_10720: 5S ribosomal RNA [K01985]
* VT85_12890: 5S ribosomal RNA [K01985]
* VT85_19620: 5S ribosomal RNA [K01985]
* rpsA_2 (VT85_07280): 30S ribosomal protein S1 [K02945]
* rpsB (VT85_20335): 30S ribosomal protein S2 [K02967]
* rpsC (VT85_01130): 30S ribosomal protein S3 [K02982]
* rpsD (VT85_01215): 30S ribosomal protein S4 [K02986]
* rpsE (VT85_01185): 30S ribosomal protein S5 [K02988]
* rpsF (VT85_04140): 30S ribosomal protein S6 [K02990]
* rpsG (VT85_02840): 30S ribosomal protein S7 [K02992]
* rpsH (VT85_01170): 30S ribosomal protein S8 [K02994]
* rpsI (VT85_13040): 30S ribosomal protein S9 [K02996]
* rpsJ (VT85_01095): 30S ribosomal protein S10 [K02946]
* rpsK (VT85_01210): 30S ribosomal protein S11 [K02948]
* rpsL (VT85_02835): 30S ribosomal protein S12 [K02950]
* rpsM (VT85_01205): 30S ribosomal protein S13 [K02952]
* rpsZ (VT85_01165): 30S ribosomal protein S14 type Z [K02954]
* rpsO (VT85_06605): 30S ribosomal protein S15 [K02956]
* rpsP (VT85_06280): 30S ribosomal protein S16 [K02959]
* rpsQ (VT85_01145): 30S ribosomal protein S17 [K02961]
* rpsR (VT85_08550): 30S ribosomal protein S18 [K02963]
* rpsS (VT85_01120): 30S ribosomal protein S19 [K02965]
* rpsT (VT85_14610): 30S ribosomal protein S20 [K02968]
* rpsU_1 (VT85_14385): 30S ribosomal protein S21 [K02970]
* rpsU_2 (VT85_16155): 30S ribosomal protein Thx [K19033]
* rplA (VT85_03135): 50S ribosomal protein L1 [K02863]
* rplB (VT85_01115): 50S ribosomal protein L2 [K02886]
* rplC (VT85_01100): 50S ribosomal protein L3 [K02906]
* rplD (VT85_01105): 50S ribosomal protein L4 [K02926]
* rplE (VT85_01160): 50S ribosomal protein L5 [K02931]
* rplF (VT85_01175): 50S ribosomal protein L6 [K02933]
* rplI (VT85_04130): 50S ribosomal protein L9 [K02939]
* rplJ (VT85_03140): 50S ribosomal protein L10 [K02864]
* rplK (VT85_03130): 50S ribosomal protein L11 [K02867]
* rplL (VT85_03145): 50S ribosomal protein L7/L12 [K02935]
* VT85_13365: hypothetical protein [K02935]
* rplM (VT85_13045): 50S ribosomal protein L13 [K02871]
* rplN (VT85_01150): 50S ribosomal protein L14 [K02874]
* rplO (VT85_01190): 50S ribosomal protein L15 [K02876]
* rplP (VT85_01135): 50S ribosomal protein L16 [K02878]
* rplQ (VT85_01225): 50S ribosomal protein L17 [K02879]
* rplR (VT85_01180): 50S ribosomal protein L18 [K02881]
* rplS (VT85_06290): 50S ribosomal protein L19 [K02884]
* rplT (VT85_07005): 50S ribosomal protein L20 [K02887]
* rplU (VT85_24360): 50S ribosomal protein L21 [K02888]
* rplV (VT85_01125): 50S ribosomal protein L22 [K02890]
* rplW (VT85_01110): 50S ribosomal protein L23 [K02892]
* rplX (VT85_01155): 50S ribosomal protein L24 [K02895]
* rplY (VT85_04150): 50S ribosomal protein L25 [K02897]
* rpmA (VT85_08930): 50S ribosomal protein L27 [K02899]
* rpmB (VT85_21425): 50S ribosomal protein L28 [K02902]
* rpmC (VT85_01140): 50S ribosomal protein L29 [K02904]
* rpmE (VT85_06380): 50S ribosomal protein L31 [K02909]
* rpmF (VT85_21420): 50S ribosomal protein L32 [K02911]
* rpmGA (VT85_03110): 50S ribosomal protein L33 1 [K02913]
* rpmI (VT85_07010): 50S ribosomal protein L35 [K02916]
